Organism: Humulus lupulus var. lupulus

Inferred computationally, by protein orthology, from the curated rice pathway; names of forms and residue numbers follow that pathway's proteins.

Steps in order:

(1) geranylgeranyl diphosphate->syn-copalyl diphosphate
Equation: geranylgeranyl diphosphate → syn-copalyl diphosphate
Takes place in: plastid stroma
Enzyme or catalyst: Homologues of ent-kaurene synthase (LOC_OS04G09900.1)
Where:
  geranylgeranyl diphosphate = 2-trans,6-trans,10-trans-geranylgeranyl diphosphate
  syn-copalyl diphosphate = 5alpha,9beta,10alpha-labda-8(20),13-dien-15-yl diphosphate
  Homologues of ent-kaurene synthase (LOC_OS04G09900.1) = any of HUMLU_pri_000894F.g32.t3, HUMLU_pri_000068F.g53.t2, HUMLU_pri_000894F.g31.t1
Next: step 2

(2) syn-copalyl diphosphate->9beta-pimara-7,15-diene
Equation: syn-copalyl diphosphate → 9beta-pimara-7,15-diene
Takes place in: plastid stroma
Enzyme or catalyst: Homologues of ent-sandaracopimaradiene synthase (LOC_OS12G30824.1)
Where:
  Homologues of ent-sandaracopimaradiene synthase (LOC_OS12G30824.1) = any of HUMLU_pri_001114F.g5.t1, HUMLU_pri_003884F.g3.t1, HUMLU_pri_001114F.g6.t1, HUMLU_pri_003884F.g2.t1
Next: step 3

(3) 9beta-pimara-7,15-diene->3beta-Hydroxy-9beta-pimara-7,15-diene-19,6beta-olide
Equation: 9beta-pimara-7,15-diene → 3beta-Hydroxy-9beta-pimara-7,15-diene-19,6beta-olide
Takes place in: plastid stroma
Enzyme or catalyst: Homologues of cytochrome P450 (LOC_OS04G10160.1), aromatase activity (EC 1.14.14.14)
Where:
  Homologues of cytochrome P450 (LOC_OS04G10160.1) = any of HUMLU_pri_000044F.g74.t1, HUMLU_pri_000667F.g40.t1, HUMLU_pri_004200F.g4.t1, HUMLU_pri_006434F.g1.t1, HUMLU_pri_004029F.g4.t1, HUMLU_pri_002297F.g18.t1, HUMLU_pri_004659F.g7.t1, HUMLU_pri_004659F.g9.t1, HUMLU_pri_001641F.g27.t1, HUMLU_pri_003761F.g9.t1, HUMLU_pri_000667F.g45.t1, HUMLU_pri_002594F.g11.t1, HUMLU_pri_001140F.g36.t1, HUMLU_pri_001140F.g30.t1, HUMLU_pri_002594F.g18.t1, HUMLU_pri_000667F.g32.t1, HUMLU_pri_000667F.g49.t1, HUMLU_pri_000667F.g37.t1, HUMLU_pri_002594F.g16.t1, HUMLU_pri_000600F.g8.t1, HUMLU_pri_000667F.g39.t1, HUMLU_pri_002297F.g13.t1, HUMLU_pri_002594F.g17.t1, HUMLU_pri_008688F.g6.t1, HUMLU_pri_000667F.g38.t1, HUMLU_pri_002297F.g12.t1, HUMLU_pri_000667F.g50.t1, HUMLU_pri_000667F.g51.t1, HUMLU_pri_000667F.g1.t1, HUMLU_pri_000860F.g29.t1, HUMLU_pri_001641F.g18.t1, HUMLU_pri_002594F.g23.t1, HUMLU_pri_002297F.g4.t1, HUMLU_pri_000667F.g52.t1, HUMLU_pri_004659F.g5.t1, HUMLU_pri_001641F.g22.t1, HUMLU_pri_000667F.g6.t1, HUMLU_pri_000667F.g36.t1, HUMLU_pri_001140F.g32.t1, HUMLU_pri_003063F.g1.t1, HUMLU_pri_006434F.g5.t1, HUMLU_pri_007920F.g4.t1, HUMLU_pri_008197F.g6.t1, HUMLU_pri_004659F.g13.t1, HUMLU_pri_006434F.g9.t1, HUMLU_pri_000350F.g22.t1, HUMLU_pri_001641F.g35.t1, HUMLU_pri_002594F.g20.t1, HUMLU_pri_001641F.g26.t1, HUMLU_pri_002594F.g13.t1, HUMLU_pri_011791F.g1.t1, HUMLU_pri_004180F.g23.t1, HUMLU_pri_001641F.g16.t1, HUMLU_pri_001140F.g18.t1, HUMLU_pri_002250F.g19.t1, HUMLU_pri_000667F.g47.t1, HUMLU_pri_001641F.g12.t1, HUMLU_pri_006434F.g6.t1, HUMLU_pri_000667F.g33.t1, HUMLU_pri_002594F.g22.t1, HUMLU_pri_001140F.g25.t1, HUMLU_pri_006434F.g10.t1, HUMLU_pri_000667F.g46.t1, HUMLU_pri_002297F.g11.t1
Next: step 4

(4) 3beta-Hydroxy-9beta-pimara-7,15-diene-19,6beta-olide->momilactone A
Equation: 3beta-Hydroxy-9beta-pimara-7,15-diene-19,6beta-olide → momilactone A
Takes place in: plastid stroma
Enzyme or catalyst: Homologues of sex determination protein tasselseed-2 (LOC_OS04G10010.1)
Where:
  Homologues of sex determination protein tasselseed-2 (LOC_OS04G10010.1) = any of HUMLU_pri_004388F.g18.t1, HUMLU_pri_004559F.g13.t1, HUMLU_pri_004388F.g16.t1, HUMLU_pri_004559F.g11.t1, HUMLU_pri_004388F.g19.t1, HUMLU_pri_004559F.g10.t1, HUMLU_pri_003755F.g8.t1, HUMLU_pri_001760F.g8.t1, HUMLU_pri_001085F.g7.t1, HUMLU_pri_004388F.g17.t1, HUMLU_pri_004388F.g14.t1, HUMLU_pri_000304F.g32.t1

Members (83): HUMLU_pri_000044F.g74.t1, HUMLU_pri_000068F.g53.t2, HUMLU_pri_000304F.g32.t1, HUMLU_pri_000350F.g22.t1, HUMLU_pri_000600F.g8.t1, HUMLU_pri_000667F.g1.t1, HUMLU_pri_000667F.g32.t1, HUMLU_pri_000667F.g33.t1, HUMLU_pri_000667F.g36.t1, HUMLU_pri_000667F.g37.t1, HUMLU_pri_000667F.g38.t1, HUMLU_pri_000667F.g39.t1, HUMLU_pri_000667F.g40.t1, HUMLU_pri_000667F.g45.t1, HUMLU_pri_000667F.g46.t1, HUMLU_pri_000667F.g47.t1, HUMLU_pri_000667F.g49.t1, HUMLU_pri_000667F.g50.t1, HUMLU_pri_000667F.g51.t1, HUMLU_pri_000667F.g52.t1, HUMLU_pri_000667F.g6.t1, HUMLU_pri_000860F.g29.t1, HUMLU_pri_000894F.g31.t1, HUMLU_pri_000894F.g32.t3, HUMLU_pri_001085F.g7.t1, HUMLU_pri_001114F.g5.t1, HUMLU_pri_001114F.g6.t1, HUMLU_pri_001140F.g18.t1, HUMLU_pri_001140F.g25.t1, HUMLU_pri_001140F.g30.t1, HUMLU_pri_001140F.g32.t1, HUMLU_pri_001140F.g36.t1, HUMLU_pri_001641F.g12.t1, HUMLU_pri_001641F.g16.t1, HUMLU_pri_001641F.g18.t1, HUMLU_pri_001641F.g22.t1, HUMLU_pri_001641F.g26.t1, HUMLU_pri_001641F.g27.t1, HUMLU_pri_001641F.g35.t1, HUMLU_pri_001760F.g8.t1, HUMLU_pri_002250F.g19.t1, HUMLU_pri_002297F.g11.t1, HUMLU_pri_002297F.g12.t1, HUMLU_pri_002297F.g13.t1, HUMLU_pri_002297F.g18.t1, HUMLU_pri_002297F.g4.t1, HUMLU_pri_002594F.g11.t1, HUMLU_pri_002594F.g13.t1, HUMLU_pri_002594F.g16.t1, HUMLU_pri_002594F.g17.t1, HUMLU_pri_002594F.g18.t1, HUMLU_pri_002594F.g20.t1, HUMLU_pri_002594F.g22.t1, HUMLU_pri_002594F.g23.t1, HUMLU_pri_003063F.g1.t1, HUMLU_pri_003755F.g8.t1, HUMLU_pri_003761F.g9.t1, HUMLU_pri_003884F.g2.t1, HUMLU_pri_003884F.g3.t1, HUMLU_pri_004029F.g4.t1, HUMLU_pri_004180F.g23.t1, HUMLU_pri_004200F.g4.t1, HUMLU_pri_004388F.g14.t1, HUMLU_pri_004388F.g16.t1, HUMLU_pri_004388F.g17.t1, HUMLU_pri_004388F.g18.t1, HUMLU_pri_004388F.g19.t1, HUMLU_pri_004559F.g10.t1, HUMLU_pri_004559F.g11.t1, HUMLU_pri_004559F.g13.t1, HUMLU_pri_004659F.g13.t1, HUMLU_pri_004659F.g5.t1, HUMLU_pri_004659F.g7.t1, HUMLU_pri_004659F.g9.t1, HUMLU_pri_006434F.g1.t1, HUMLU_pri_006434F.g10.t1, HUMLU_pri_006434F.g5.t1, HUMLU_pri_006434F.g6.t1, HUMLU_pri_006434F.g9.t1, HUMLU_pri_007920F.g4.t1, HUMLU_pri_008197F.g6.t1, HUMLU_pri_008688F.g6.t1, HUMLU_pri_011791F.g1.t1

Pathway: Momilactone biosynthesis
Plant Reactome R-HLP-1119308; GO: diterpene phytoalexin biosynthetic process (GO:0051502)

Parent pathway: Secondary metabolism